One subsystem of Gemmobacter-aquarius (paromita98/RECONSTRUCTION-OF-GENOME-SCALE-METABOLIC-MODEL), a genome-scale metabolic model of Paragemmobacter aquarius: 14 reactions and 9 genes.

1. glutamate racemase, EC 5.1.1.3
   L-Glutamate ⇌ D-Glutamate  (cytosol)

2. UDP-N-acetylmuramoyl-L-alanine:D-glutamate ligase(ADP-forming), EC 6.3.2.9
   ATP + D-Glutamate + UDP-N-acetylmuramoyl-L-alanine → Phosphate + H+ + ADP + UDP-N-acetylmuramoyl-L-alanyl-D-glutamate  (cytosol)
   Genes: NZ_CP028918_1_906560_907951

3. UDP-N-acetylmuramoyl-L-alanyl-D-glutamate:(L)-meso-2,6-diaminoheptanedioate gamma-ligase (ADP-forming), EC 6.3.2.13
   ATP + meso-2,6-Diaminopimelate + UDP-N-acetylmuramoyl-L-alanyl-D-glutamate → Phosphate + H+ + ADP + UDP-N-acetylmuramoyl-L-alanyl-D-gamma-glutamyl-meso-2-6-diaminopimelate  (cytosol)
   Genes: NZ_CP028918_1_900465_901874

4. UDP-N-acetylmuramoyl-L-alanyl-D-glutamyl-meso-2,6-diaminoheptanedioate:D-alanyl-D-alanine ligase(ADP-forming), EC 6.3.2.10
   ATP + Ala-Ala + UDP-N-acetylmuramoyl-L-alanyl-D-gamma-glutamyl-meso-2-6-diaminopimelate → Phosphate + H+ + ADP + UDP-N-acetylmuramoyl-L-alanyl-D-glutamyl-6-carboxy-L-lysyl-D-alanyl- D-alanine  (cytosol)
   Genes: NZ_CP028918_1_901901_903292

5. UDP-N-acetylmuramoyl-L-alanyl-gamma-D-glutamyl-meso-2,6-diaminopimeloyl-D-alanyl-D-alanine:undecaprenyl-phosphate phospho-N-acetylmuramoyl-pentapeptide-transferase, EC 2.7.8.13
   Undecaprenylphosphate + UDP-N-acetylmuramoyl-L-alanyl-D-glutamyl-6-carboxy-L-lysyl-D-alanyl- D-alanine ⇌ UMP + Undecaprenyl-diphospho-N-acetylmuramoyl-L-alanyl-D-glutamyl-meso-2-6-diaminopimeloyl-D-alanyl-D-alanine  (cytosol)
   Genes: NZ_CP028918_1_903351_904427

6. UDPMurAc(oyl-L-Ala-D-gamma-Glu-L-Lys-D-Ala-D-Ala):undecaprenyl-phosphate phospho-N-acetylmuramoyl-pentapeptide-transferase, EC 2.7.8.13
   Undecaprenylphosphate + UDPMurAc(oyl-L-Ala-D-gamma-Glu-L-Lys-D-Ala-D-Ala) ⇌ UMP + MurAc(oyl-L-Ala-D-gamma-Glu-L-Lys-D-Ala-D-Ala)-diphospho- undecaprenol  (cytosol)
   Genes: NZ_CP028918_1_903351_904427

7. UDP-N-acetyl-D-glucosamine:N-acetyl-alpha-D-muramyl(oyl-L-Ala-gamma-D-Glu-L-Lys-D-Ala-D-Ala)-diphosphoundecaprenol 4-beta-N-acetylglucosaminlytransferase, EC 2.4.1.227
   UDP-N-acetylglucosamine + MurAc(oyl-L-Ala-D-gamma-Glu-L-Lys-D-Ala-D-Ala)-diphospho- undecaprenol ⇌ UDP + Undecaprenyl-diphospho-N-acetylmuramoyl-(N-acetylglucosamine)-L-alanyl-gamma-D-glutamyl-L-lysyl-D-alanyl-D-alanine  (cytosol)
   Genes: NZ_CP028918_1_916352_917431

8. UDP-N-acetyl-D-glucosamine:undecaprenyl-diphospho-N-acetylmuramoyl-L-alanyl-gamma-D-glutamyl-meso-2,6-diaminopimeloyl-D-alanyl-D-alanine 4-beta-N-acetylglucosaminlytransferase, EC 2.4.1.227
   UDP-N-acetylglucosamine + Undecaprenyl-diphospho-N-acetylmuramoyl-L-alanyl-D-glutamyl-meso-2-6-diaminopimeloyl-D-alanyl-D-alanine ⇌ UDP + Undecaprenyl-diphospho-N-acetylmuramoyl--N-acetylglucosamine-L-ala-D-glu-meso-2-6-diaminopimeloyl-D-ala-D-ala  (cytosol)
   Genes: NZ_CP028918_1_916352_917431

9. Phosphoenolpyruvate:UDP-N-acetyl-D-glucosamine 1-carboxyvinyl-transferase, EC 2.5.1.7
   Phosphoenolpyruvate + UDP-N-acetylglucosamine → Phosphate + UDP-N-acetylglucosamine enolpyruvate  (cytosol)
   Genes: NZ_CP028918_1_2542724_2541456

10. UDP-N-acetylmuramate:NADP+ oxidoreductase, EC 1.3.1.98, 1.1.1.158
   H+ + NADH + UDP-N-acetylglucosamine enolpyruvate → NAD + UDP-MurNAc  (cytosol)
   Genes: NZ_CP028918_1_919261_920172

11. UDP-N-acetylmuramate:L-alanine ligase (ADP-forming), EC 6.3.2.8
   ATP + L-Alanine + UDP-MurNAc → Phosphate + H+ + ADP + UDP-N-acetylmuramoyl-L-alanine  (cytosol)
   Genes: NZ_CP028918_1_917527_918852

12. UDP-N-acetylmuramate:NADP+ oxidoreductase, EC 1.3.1.98, 1.1.1.158
   H+ + NADPH + UDP-N-acetylglucosamine enolpyruvate → NADP + UDP-MurNAc  (cytosol)
   Genes: NZ_CP028918_1_919261_920172

13. D-AlanineD-Alanine ligase (ADP-forming), EC 6.3.2.4
   ATP + 2 D-Alanine → Phosphate + H+ + ADP + Ala-Ala  (cytosol)
   Genes: NZ_CP028918_1_920258_921133

14. UDP-N-acetylmuramoyl-L-alanyl-D-glutamyl-L-lysine:alanyl-D-alanine ligase (ADP-forming), EC 6.3.2.10
   ATP + Ala-Ala + UDP-N-acetylmuramoyl-L-alanyl-D-glutamyl-L-lysine → Phosphate + H+ + ADP + UDP-N-acetylmuramoyl-L-alanyl-D-glutamyl-L-lysyl-D-alanyl-D-alanine  (cytosol)
   Genes: NZ_CP028918_1_901901_903292

Subsystem: PEPTIDOGLYCANSYN-PWY2